A KEGG organism pathway
Organism: Sphingomonas sanxanigenens (Prokaryotes > Bacteria > Alphaproteobacteria > Sphingomonas)
Derived from the reference map by orthology, which does not show that the pathway is active here.

## Interactions and regulation (reference wiring, genes placed by orthology)
- Key: -> activation, -| inhibition, => induced expression, =| repressed expression, --- binding, -+- dissociation, ..> indirect effect, -/- lost interaction, ... state change.
- NX02_03175 [crp]/NX02_04765 [crp]/NX02_20910 [crp] => NX02_14095 [zur]

## Genes
- NX02_10405: RNA-binding protein Hfq [K03666]
- NX02_17765: anthranilate synthase subunit I [K01657; EC 4.1.3.27]
- NX02_27095: para-aminobenzoate synthase [K01658; EC 4.1.3.27]
- NX02_10975: phospho-2-dehydro-3-deoxyheptonate aldolase [K01626; EC 2.5.1.54]
- NX02_05665: Fis family transcriptional regulator [K07667]
- NX02_11835: conjugal transfer protein TrbB [K20527; EC 7.4.2.8]
- NX02_19735: conjugal transfer protein TrbB [K20527; EC 7.4.2.8]
- NX02_11830: conjugal transfer protein TrbC [K20528]
- NX02_19740: conjugal transfer protein TrbC [K20528]
- NX02_11825: conjugal transfer protein [K20529]
- NX02_19745: conjugal transfer protein TrbD [K20529]
- NX02_11820: conjugal transfer protein TrbE [K20530; EC 7.4.2.8]
- NX02_19750: conjugal transfer protein TrbE [K20530; EC 7.4.2.8]
- NX02_11815: conjugal transfer protein TrbJ [K20266]
- NX02_19755: hypothetical protein [K20266]
- NX02_11805: conjugal transfer protein TrbL [K07344]
- NX02_19760: conjugal transfer protein TrbL [K07344]
- NX02_11800: conjugal transfer protein TrbF [K20531]
- NX02_19765: hypothetical protein [K20531]
- NX02_11795: conjugative transfer protein TrbG [K20532]
- NX02_19770: hypothetical protein [K20532]
- NX02_11790: conjugal transfer protein TraI [K20533]
- NX02_19775: hypothetical protein [K20533]
- NX02_05840: hypothetical protein [K13075; EC 3.1.1.81]
- NX02_02380: hypothetical protein [K01897; EC 6.2.1.3]
- NX02_18810: hypothetical protein [K01897; EC 6.2.1.3]
- NX02_20690: hypothetical protein [K01897; EC 6.2.1.3]
- NX02_24660: AMP-dependent synthetase [K01897; EC 6.2.1.3]
- NX02_03175: hypothetical protein [K10914]
- NX02_04765: hypothetical protein [K10914]
- NX02_20910: hypothetical protein [K10914]
- NX02_14095: hypothetical protein [K09823]
- NX02_25975: hypothetical protein [K01497; EC 3.5.4.25]
- NX02_27990: hypothetical protein [K11752; EC 3.5.4.26, 1.1.1.193]
- NX02_01635: hypothetical protein [K18139]
- NX02_05220: hypothetical protein [K18139]
- NX02_08595: hypothetical protein [K18139]
- NX02_09195: RND transporter [K18139]
- NX02_20660: hypothetical protein [K18139]
- NX02_23230: hypothetical protein [K18139]
- NX02_11175: hypothetical protein [K15580]
- NX02_26725: ABC transporter [K15581]
- NX02_26720: ABC transporter permease [K15582]
- NX02_26715: hypothetical protein [K10823, K15583]
- NX02_11170: hypothetical protein [K02035]
- NX02_13660: hypothetical protein [K02035]
- NX02_15725: hypothetical protein [K02035]
- NX02_13675: peptide ABC transporter permease [K02033]
- NX02_15730: hypothetical protein [K02033]
- NX02_13670: hypothetical protein [K02034]
- NX02_15735: hypothetical protein [K02034]
- NX02_13665: hypothetical protein [K02031, K02032]
- NX02_15740: hypothetical protein [K02031]
- NX02_07170: hypothetical protein [K03217]
- NX02_01555: hypothetical protein [K03073]
- NX02_16385: hypothetical protein [K03075]
- secY (NX02_20355): preprotein translocase subunit SecY [K03076]
- NX02_13900: hypothetical protein [K03210]
- NX02_05780: preprotein translocase subunit SecA [K03070; EC 7.4.2.8]
- NX02_13050: cell division protein FtsY [K03110]
- NX02_00025: hypothetical protein [K03071]
- NX02_13035: signal recognition particle [K03106; EC 3.6.5.4]
- NX02_19790: hypothetical protein [K01114; EC 3.1.4.3]

Name of this pathway: Quorum sensing - Sphingomonas sanxanigenens
KEGG pathway ssan02024
Class: Cellular Processes > Cellular community - prokaryotes
